MapMan bin: Cell wall organisation > cutin and suberin > export > wax lipid exporter (CER5)
Species: Cucumis sativus L.
Database: MapMan bin assignment (PLAZA 5.0)
Identifier: 21.9.4.2
Parent bin: Cell wall organisation > cutin and suberin > export

Genes assigned to this bin (2):
- CsaV3_6G039210
- CsaV3_6G039200
